A KEGG organism pathway
Organism: Methanoplanus endosymbiosus (Prokaryotes > Archaea > Methanobacteriota > Methanoplanus)
Derived from the reference map by orthology, which does not show that the pathway is active here.

Genes
* rpoB (L6E24_01610): DNA-directed RNA polymerase subunit B [K03044; EC 2.7.7.6]
* L6E24_01605: DNA-directed RNA polymerase subunit B'' [K03045; EC 2.7.7.6]
* L6E24_01615: DNA-directed RNA polymerase subunit A' [K03041; EC 2.7.7.6]
* rpoA2 (L6E24_01620): DNA-directed RNA polymerase subunit A'' [K03042; EC 2.7.7.6]
* L6E24_04840: DNA-directed RNA polymerase subunit D [K03047; EC 2.7.7.6]
* L6E24_07605: DNA-directed RNA polymerase [K03049; EC 2.7.7.6]
* L6E24_01105: RNA polymerase Rpb4 family protein [K03051; EC 2.7.7.6]
* L6E24_01600: DNA-directed RNA polymerase subunit H [K03053; EC 2.7.7.6]
* L6E24_04810: DNA-directed RNA polymerase subunit K [K03055; EC 2.7.7.6]
* L6E24_04820: DNA-directed RNA polymerase subunit N [K03058; EC 2.7.7.6]
* L6E24_11740: DNA-directed RNA polymerase subunit P [K03059; EC 2.7.7.6]

Name of this pathway: RNA polymerase - Methanoplanus endosymbiosus
KEGG pathway mend03020
Class: Genetic Information Processing > Transcription
